Alanine biosynthesis III

Organism: Oryza longistaminata
Source: Plant Reactome R-OLO-1119319; GO: alanine biosynthetic process (GO:0006523)

Inferred computationally, by protein orthology, from the curated rice pathway; names of forms and residue numbers follow that pathway's proteins.

Part of: Amino acid biosynthesis

Steps (the source gives no order):

(1) Conversion of L-Cys to L-Ala
Inputs: a protein L-cysteine + L-Cys
Outputs: L-Ala + a protein-S-sulfanylcysteine
Compartment: mitochondrial matrix
Catalyst: KN539442.1_FG009, cysteine desulfurase activity (EC 2.8.1.7)
Where:
  L-Cys = L-cysteine zwitterion
  L-Ala = L-alanine zwitterion

(2) protein L-cysteine+ free L-cysteine->protein-S-sulfanylcysteine+L-alanine plastidic
Inputs: a protein L-cysteine + L-Cys
Outputs: a protein-S-sulfanylcysteine + L-Ala
Compartment: plastid stroma
Catalyst: KN539074.1_FG005, cysteine desulfurase activity (EC 2.8.1.7)

Members (2): KN539074.1_FG005, KN539442.1_FG009